Osmoregulated periplasmic glucan (OPG) biosynthesis in Thiohalorhabdus denitrificans

Class: Glycan metabolism. Proteins placed by automatic annotation (unreviewed entries).

Other members. Genes: SAMN05661077_0548 (A0A0P9CMI0)
